L-arginine degradation via ADI pathway in Streptomyces acidicola

Class: Amino-acid degradation. Proteins placed by automatic annotation (unreviewed entries).

Sub-pathway: carbamoyl phosphate from L-arginine
Step 1 of 2: arginine deiminase (EC 3.5.3.6). Genes: arcA (FPZ41_39805, A0A5N8X493)
  L-arginine + H2O = L-citrulline + NH4(+) [RHEA:19597]
